A KEGG organism pathway
Organism: Prodigiosinella aquatilis (Prokaryotes > Bacteria > Enterobacteria > Prodigiosinella)
Derived from the reference map by orthology, which does not show that the pathway is active here.

Reactions
- Phosphoenolpyruvate <=> 3-Phosphonopyruvate (R00661, EC 5.4.2.9). Catalysed by phosphoenolpyruvate phosphomutase: PCO85_08040.
- 3-Phosphonopyruvate => Phosphonoacetaldehyde. 3-Phosphonopyruvate <=> Phosphonoacetaldehyde + CO2 (R04053, EC 4.1.1.82). Catalysed by phosphonopyruvate decarboxylase: aepY (PCO85_08035).
- Demethylphosphinothricin => N-Acetyldemethylphosphinothricin. Demethylphosphinothricin + Acetyl-CoA <=> N-Acetyldemethylphosphinothricin + CoA (R08871, EC 2.3.1.183). Catalysed by phosphinothricin acetyltransferase: PCO85_07970.
- L-Phosphinothricin => N-Acetylphosphinothricin. Acetyl-CoA + L-Phosphinothricin <=> CoA + N-Acetylphosphinothricin (R08938, EC 2.3.1.183). Catalysed by phosphinothricin acetyltransferase: PCO85_07970.
- Methylphosphonate => alpha-D-Ribose 1-methylphosphonate 5-triphosphate. ATP + Methylphosphonate <=> alpha-D-Ribose 1-methylphosphonate 5-triphosphate + Adenine (R10185, EC 2.7.8.37). Catalysed by alpha-D-ribose 1-methylphosphonate 5-triphosphate synthase subunit PhnL: phnL (PCO85_13690); alpha-D-ribose 1-methylphosphonate 5-triphosphate synthase subunit PhnI: PCO85_13705; alpha-D-ribose 1-methylphosphonate 5-triphosphate synthase subunit PhnH: phnH (PCO85_13710); alpha-D-ribose 1-methylphosphonate 5-triphosphate synthase subunit PhnG: phnG (PCO85_13715).
- alpha-D-Ribose 1-methylphosphonate 5-triphosphate => alpha-D-Ribose 1-methylphosphonate 5-phosphate. alpha-D-Ribose 1-methylphosphonate 5-triphosphate + H2O <=> alpha-D-Ribose 1-methylphosphonate 5-phosphate + Diphosphate (R10186, EC 3.6.1.63). Catalysed by alpha-D-ribose 1-methylphosphonate 5-triphosphate diphosphatase: phnM (PCO85_13685).
- alpha-D-Ribose 1-methylphosphonate 5-phosphate => Methane + alpha-D-Ribose 1,2-cyclic phosphate 5-phosphate. alpha-D-Ribose 1-methylphosphonate 5-phosphate + S-Adenosyl-L-methionine + Reduced acceptor <=> alpha-D-Ribose 1,2-cyclic phosphate 5-phosphate + Methane + L-Methionine + 5'-Deoxyadenosine + Acceptor (R10204, EC 4.7.1.1). Catalysed by alpha-D-ribose 1-methylphosphonate 5-phosphate C-P lyase: PCO85_13700.
- alpha-D-Ribose 1,2-cyclic phosphate 5-phosphate => D-Ribose 1,5-bisphosphate. alpha-D-Ribose 1,2-cyclic phosphate 5-phosphate + H2O <=> D-Ribose 1,5-bisphosphate (R10205, EC 3.1.4.55). Catalysed by phosphoribosyl 1,2-cyclic phosphate phosphodiesterase: phnP (PCO85_13675).

This pathway is Phosphonate and phosphinate metabolism - Prodigiosinella aquatilis.
KEGG pathway prod00440
Class: Metabolism > Metabolism of other amino acids
